Organism: Janthinobacterium psychrotolerans. Proteins placed by automatic annotation (unreviewed entries).

Sub-pathway: CO(2) and NH(3) from urea (urease route)
Step 1 of 1: urease (EC 3.5.1.5). Genes: ureB (ASR47_1005354, A0A1A7BXQ8), ureA (ASR47_1005355, A0A1A7BY05), ureC (ASR47_1005353, A0A1A7C0Y3)
  urea + 2 H2O + H(+) = hydrogencarbonate + 2 NH4(+) [RHEA:20557]

Pathway: urea degradation (nitrogen metabolism) in Janthinobacterium psychrotolerans.
